A KEGG organism pathway
Organism: Brucella pseudintermedia (Prokaryotes > Bacteria > Alphaproteobacteria > Brucella)
The steps and any description are KEGG's general ones. This genome's genes are matched to them by orthology.

Reaction sequence 1:
(1) D-Glucose 1-phosphate => dTDP-glucose. dTTP + D-Glucose 1-phosphate <=> Diphosphate + dTDP-glucose (R02328, EC 2.7.7.24). Catalysed by glucose-1-phosphate thymidylyltransferase: rfbA (NIK97_00220).
(2) dTDP-glucose => dTDP-4-oxo-6-deoxy-D-glucose. dTDP-glucose <=> dTDP-4-oxo-6-deoxy-D-glucose + H2O (R06513, EC 4.2.1.46). Catalysed by dTDP-glucose 4,6-dehydratase: rfbB (NIK97_00230).
(3) dTDP-4-oxo-6-deoxy-D-glucose <=> dTDP-4-dehydro-beta-L-rhamnose (R06514, EC 5.1.3.13). Catalysed by dTDP-4-dehydrorhamnose 3,5-epimerase: rfbC (NIK97_00225), rfbC (NIK97_13925).
(4) dTDP-4-dehydro-beta-L-rhamnose => dTDP-L-rhamnose. dTDP-L-rhamnose + NADP+ <=> dTDP-4-dehydro-beta-L-rhamnose + NADPH + H+ (R02777, EC 1.1.1.133). Catalysed by dTDP-4-dehydrorhamnose reductase: rfbD (NIK97_00235).

Further reactions:
- D-Glucose 1-phosphate <=> D-Glucose 6-phosphate (R08639, EC 5.4.2.2). Catalysed by phosphoglucomutase: NIK97_09685.
- 1D-myo-Inositol 3-phosphate => myo-Inositol. 1D-myo-Inositol 3-phosphate + H2O <=> myo-Inositol + Orthophosphate (R01187, EC 3.1.3.25). Catalysed by myo-inositol-1(or 4)-monophosphatase: NIK97_07140, NIK97_14775, NIK97_19815.
- myo-Inositol => 2,4,6/3,5-Pentahydroxycyclohexanone. myo-Inositol + NAD+ <=> 2,4,6/3,5-Pentahydroxycyclohexanone + NADH + H+ (R01183, EC 1.1.1.18). Catalysed by myo-inositol 2-dehydrogenase / D-chiro-inositol 1-dehydrogenase: iolG (NIK97_19850).
- D-Glucose => D-Glucose 6-phosphate. ATP + D-Glucose <=> ADP + D-Glucose 6-phosphate (R00299, EC 2.7.1.2). Catalysed by glucokinase: NIK97_06435.

This pathway is Streptomycin biosynthesis - Brucella pseudintermedia.
KEGG pathway bpsn00521
Class: Metabolism > Biosynthesis of other secondary metabolites

Modules complete in this genome:
- dTDP-L-Rha biosynthesis, Glc-1P => dTDP-L-Rha (M00793)
